Organism: Caenorhabditis brenneri. Proteins placed by automatic annotation (unreviewed entries).

Sub-pathway: L-homocysteine from S-adenosyl-L-homocysteine
Step 1 of 1: adenosylhomocysteinase (EC 3.13.2.1). Genes: CAEBREN_16716 (G0P174)
  S-adenosyl-L-homocysteine + H2O = L-homocysteine + adenosine [RHEA:21708]

Pathway: L-homocysteine biosynthesis (amino-acid biosynthesis) in Caenorhabditis brenneri.
